L-arginine biosynthesis in Spiribacter vilamensis

Class: Amino-acid biosynthesis. Proteins placed by automatic annotation (unreviewed entries).

Sub-pathway: N(2)-acetyl-L-ornithine from L-glutamate
Step 1 of 4: amino-acid N-acetyltransferase (EC 2.3.1.1). Genes: argA (EV698_1865, A0A4Q8D2I7)
  L-glutamate + acetyl-CoA = N-acetyl-L-glutamate + CoA + H(+) [RHEA:24292]
Step 1 of 4: amino-acid N-acetyltransferase (EC 2.3.1.1); glutamate N-acetyltransferase (EC 2.3.1.35). Genes: argJ (EV698_0157, A0A4Q8CY77)
  L-glutamate + acetyl-CoA = N-acetyl-L-glutamate + CoA + H(+) [RHEA:24292]
  N(2)-acetyl-L-ornithine + L-glutamate = N-acetyl-L-glutamate + L-ornithine [RHEA:15349]
Step 2 of 4: acetylglutamate kinase (EC 2.7.2.8). Genes: argB (EV698_1613, A0A4Q8D218)
  N-acetyl-L-glutamate + ATP = N-acetyl-L-glutamyl 5-phosphate + ADP [RHEA:14629]
Step 3 of 4: N-acetyl-gamma-glutamyl-phosphate reductase (EC 1.2.1.38). Genes: argC (EV698_2007, A0A4Q8D2Y1)
  N-acetyl-L-glutamate 5-semialdehyde + phosphate + NADP(+) = N-acetyl-L-glutamyl 5-phosphate + NADPH + H(+) [RHEA:21588]
Step 4 of 4: acetylornithine transaminase (EC 2.6.1.11). Genes: argD (EV698_0197, A0A4Q8CYB3)
  N(2)-acetyl-L-ornithine + 2-oxoglutarate = N-acetyl-L-glutamate 5-semialdehyde + L-glutamate [RHEA:18049]

Sub-pathway: carbamoyl phosphate from bicarbonate
Step 1 of 1: carbamoyl-phosphate synthase (glutamine-hydrolyzing) (EC 6.3.5.5). Genes: carA (EV698_1145, A0A4Q8D0L3)
  hydrogencarbonate + L-glutamine + 2 ATP + H2O = carbamoyl phosphate + L-glutamate + 2 ADP + phosphate + 2 H(+) [RHEA:18633]
  L-glutamine + H2O = L-glutamate + NH4(+) [RHEA:15889]
Step 1 of 1: carbamoyl-phosphate synthase (glutamine-hydrolyzing) (EC 6.3.5.5); carbamoyl-phosphate synthase (ammonia) (EC 6.3.4.16). Genes: carB (EV698_1144, A0A4Q8D0Y3)
  hydrogencarbonate + L-glutamine + 2 ATP + H2O = carbamoyl phosphate + L-glutamate + 2 ADP + phosphate + 2 H(+) [RHEA:18633]
  hydrogencarbonate + NH4(+) + 2 ATP = carbamoyl phosphate + 2 ADP + phosphate + 2 H(+) [RHEA:18029]

Sub-pathway: L-arginine from L-ornithine and carbamoyl phosphate
Step 2 of 3: argininosuccinate synthase (EC 6.3.4.5). Genes: argG (EV698_1277, A0A4Q8D0V9)
  L-citrulline + L-aspartate + ATP = 2-(N(omega)-L-arginino)succinate + AMP + diphosphate + H(+) [RHEA:10932]
Step 3 of 3: argininosuccinate lyase (EC 4.3.2.1). Genes: argH (EV698_1786, A0A4Q8D2D4)
  2-(N(omega)-L-arginino)succinate = fumarate + L-arginine [RHEA:24020]
